Pentose and glucuronate interconversion in Arenibacter palladensis

Class: Carbohydrate metabolism. Proteins placed by automatic annotation (unreviewed entries).

Member: mannonate dehydratase (EC 4.2.1.8). Genes: SAMN03080594_1015 (A0A1M4SRM0), SAMN03080594_10145 (A0A1M4SVL9), SAMN03080594_10151 (A0A1M4SWD3), uxuA (SAMN03080594_105190, A0A1M5CTG5), uxuA (SAMN03080594_106200, A0A1M5DQP5)
  D-mannonate = 2-dehydro-3-deoxy-D-gluconate + H2O [RHEA:20097]
Member: glucuronate isomerase (EC 5.3.1.12). Genes: uxaC (SAMN03080594_105199, A0A1M5CUF5)
  aldehydo-D-galacturonate = keto-D-tagaturonate [RHEA:27702]
  D-glucuronate = D-fructuronate [RHEA:13049]
